MapMan bin: RNA processing > RNA modification > tRNA methylation > TRM8-TRM82 tRNA guanosine-methyltransferase complex > component TRM8
Species: Zea mays
Database: MapMan bin assignment (PLAZA 5.0)
Identifier: 16.5.7.3.1
Parent bin: RNA processing > RNA modification > tRNA methylation > TRM8-TRM82 tRNA guanosine-methyltransferase complex

Genes assigned to this bin (1):
- LOC100280508 (tRNA (guanine-N(1)-)-methyltransferase)
